One subsystem of EMBL GEMs Jannaschia seosinensis CECT 7799, a genome-scale metabolic model of Jannaschia seosinensis CECT 7799: 18 reactions and 21 genes.
The model file names no subsystems; reactions are grouped by the subsystem or pathway that their identifiers have in BiGG, VMH, KEGG or MetaCyc, so a group may be only a fragment of its pathway.

reaction | equation | compartment | EC | gene rule | PMID
3-deoxy-D-arabino-heptulosonate 7-phosphate synthetase | D-Erythrose 4-phosphate + H2O + Phosphoenolpyruvate -> 2-Dehydro-3-deoxy-D-arabino-heptonate 7-phosphate + Phosphate | cytosol | 2.5.1.54 | WP_055663752.1 | -
3-dehydroquinate synthase | 2-Dehydro-3-deoxy-D-arabino-heptonate 7-phosphate -> 3-Dehydroquinate + Phosphate | cytosol | 4.2.3.4 | WP_055663324.1 | -
3-dehydroquinate dehydratase, irreversible | 3-Dehydroquinate -> 3-Dehydroshikimate + H2O | cytosol | 4.2.1.10 | WP_055662568.1 or WP_055664895.1 | -
Shikimate dehydrogenase | 3-Dehydroshikimate + H+ + NADPH <-> NADP+ + Shikimate | cytosol | 1.1.1.282 | WP_055662373.1 or WP_055663603.1 | -
Shikimate kinase | ATP + Shikimate -> ADP + H+ + Shikimate 5-phosphate | cytosol | 2.7.1.71 | WP_055663325.1 | -
3-phosphoshikimate 1-carboxyvinyltransferase | Phosphoenolpyruvate + Shikimate 5-phosphate <-> 5-O-(1-Carboxyvinyl)-3-phosphoshikimate + Phosphate | cytosol | 2.5.1.19 | WP_055662816.1 | -
Chorismate synthase | 5-O-(1-Carboxyvinyl)-3-phosphoshikimate -> Chorismate + Phosphate | cytosol | 4.2.3.5 | WP_055663207.1 | -
Anthranilate synthase | Chorismate + L-Glutamine -> Anthranilate + L-Glutamate + H+ + Pyruvate | cytosol | 4.1.3.27 | WP_055661901.1 and WP_055664826.1 | -
Anthranilate phosphoribosyltransferase | Anthranilate + 5-Phospho-alpha-D-ribose 1-diphosphate -> Diphosphate + N-(5-Phospho-D-ribosyl)anthranilate | cytosol | 2.4.2.18 | WP_055661891.1 | -
Phosphoribosylanthranilate isomerase (irreversible) | N-(5-Phospho-D-ribosyl)anthranilate -> 1-(2-Carboxyphenylamino)-1-deoxy-D-ribulose 5-phosphate | cytosol | 5.3.1.24 | - | -
Indole-3-glycerol-phosphate synthase | 1-(2-Carboxyphenylamino)-1-deoxy-D-ribulose 5-phosphate + H+ -> C'-(3-Indolyl)-glycerol 3-phosphate + CO2 + H2O | cytosol | 4.1.1.48 | WP_055661890.1 | -
Tryptophan synthase (indoleglycerol phosphate) | C'-(3-Indolyl)-glycerol 3-phosphate + L-Serine -> Glyceraldehyde 3-phosphate + H2O + L-Tryptophan | cytosol | 4.2.1.20 | - | -
Phenylalanine transaminase | 2-Oxoglutarate + L-Phenylalanine <-> L-Glutamate + Phenylpyruvate | cytosol | 2.6.1.9 | WP_055662190.1 or WP_055662464.1 or WP_055662808.1 or WP_055664166.1 or WP_055664340.1 or WP_055664751.1 or WP_055664828.1 | -
Tyrosine transaminase | 2-Oxoglutarate + L-Tyrosine <-> 3-(4-Hydroxyphenyl)pyruvate + L-Glutamate | cytosol | 2.6.1.1, 2.6.1.5, 2.6.1.57 | WP_055662190.1 or WP_055662808.1 or WP_055664166.1 or WP_055664340.1 or WP_055664828.1 | -
Chorismate mutase | Chorismate -> Prephenate | cytosol | 5.4.99.5 | - | -
Prephenate dehydrogenase | NAD+ + Prephenate -> 3-(4-Hydroxyphenyl)pyruvate + CO2 + NADH | cytosol | 1.3.1.12 | WP_055662816.1 | -
Prephenate dehydratase | H+ + Prephenate -> CO2 + H2O + Phenylpyruvate | cytosol | 4.2.1.91 | WP_083480346.1 | -
Indole 3 pyruvate decarboxylase | H+ + Indolepyruvate <-> CO2 + Indole 3 acetaldehyde | cytosol | 4.1.1.74 | - | -

Genes: WP_055661891.1, WP_055661901.1, WP_055664826.1, WP_055663207.1, WP_055663752.1, WP_055663324.1, WP_055662568.1, WP_055664895.1, WP_055661890.1, WP_055662190.1, WP_055662464.1, WP_055662808.1, WP_055664166.1, WP_055664340.1, WP_055664751.1, WP_055664828.1, WP_055662816.1, WP_083480346.1, WP_055662373.1, WP_055663603.1, WP_055663325.1

Subsystem: Tyrosine, Tryptophan, and Phenylalanine Metabolism